Photosynthesis > photophosphorylation > Cytb6/f to PS-I electron carriers > cytochrome hemoprotein (Cytc6a)
Carica papaya, MapMan bin assignment (PLAZA 5.0)

Identifier: 1.1.3.2
Parent bin: Photosynthesis > photophosphorylation > Cytb6/f to PS-I electron carriers

Genes assigned to this bin (1):
- Cpa.g.sc135.15
